Organism: Cucumis sativus
Source: MapMan bin assignment (MapMan store resource 536)

Genes assigned to this bin (1):
- csav3_1g037730

MapMan bin: Carbohydrate metabolism > nucleotide sugar biosynthesis > UDP-L-arabinose biosynthesis > UDP-D-xylose 4-epimerase
Identifier: 3.13.7.1
Parent bin: Carbohydrate metabolism > nucleotide sugar biosynthesis > UDP-L-arabinose biosynthesis
